Citrate cycle (TCA cycle) - Flavobacterium pallidum
KEGG pathway fpal00020
Organism: Flavobacterium pallidum (Prokaryotes > Bacteria > Bacteroidota > Flavobacterium)
Derived from the reference map by orthology, which does not show that the pathway is active here.
Class: Metabolism > Carbohydrate metabolism

The citrate cycle (TCA cycle, Krebs cycle) is an important aerobic pathway for the final steps of the oxidation of carbohydrates and fatty acids. The cycle starts with acetyl-CoA, the activated form of acetate, derived from glycolysis and pyruvate oxidation for carbohydrates and from beta oxidation of fatty acids. The two-carbon acetyl group in acetyl-CoA is transferred to the four-carbon compound of oxaloacetate to form the six-carbon compound of citrate. In a series of reactions two carbons in citrate are oxidized to CO2 and the reaction pathway supplies NADH for use in the oxidative phosphorylation and other metabolic processes. The pathway also supplies important precursor metabolites including 2-oxoglutarate. At the end of the cycle the remaining four-carbon part is transformed back to oxaloacetate. According to the genome sequence data, many organisms seem to lack genes for the full cycle, but contain genes for specific segments.

Citrate cycle (TCA cycle, Krebs cycle) (module M00009, complete in this genome)
(1) Acetyl-CoA + Oxaloacetate <=> Citrate. Citrate + CoA <=> Acetyl-CoA + H2O + Oxaloacetate (R00351, EC 2.3.3.1). Catalysed by citrate synthase: gltA (HYN49_00455).
(2) Citrate <=> Isocitrate. Citrate <=> cis-Aconitate + H2O (R01325, EC 4.2.1.3). Catalysed by aconitate hydratase: HYN49_00090. Then: Isocitrate <=> cis-Aconitate + H2O (R01900, EC 4.2.1.3). Catalysed by aconitate hydratase: HYN49_00090. Alternatively: Citrate <=> Isocitrate (R01324, EC 4.2.1.3). Catalysed by aconitate hydratase: HYN49_00090.
(3) Isocitrate => 2-Oxoglutarate. Isocitrate + NADP+ <=> Oxalosuccinate + NADPH + H+ (R01899, EC 1.1.1.42). Catalysed by isocitrate dehydrogenase: HYN49_09680. Then: Oxalosuccinate <=> 2-Oxoglutarate + CO2 (R00268, EC 1.1.1.42). Catalysed by isocitrate dehydrogenase: HYN49_09680. Alternatively: Isocitrate + NADP+ <=> 2-Oxoglutarate + CO2 + NADPH + H+ (R00267, EC 1.1.1.42). Catalysed by isocitrate dehydrogenase: HYN49_09680.
(4) 2-Oxoglutarate + Enzyme N6-(lipoyl)lysine => [Dihydrolipoyllysine-residue succinyltransferase] S-succinyldihydrolipoyllysine. 2-Oxoglutarate + Thiamin diphosphate <=> 3-Carboxy-1-hydroxypropyl-ThPP + CO2 (R00621, EC 1.2.4.2). Catalysed by 2-oxoglutarate dehydrogenase E1 component: HYN49_02365. Then: 3-Carboxy-1-hydroxypropyl-ThPP + Enzyme N6-(lipoyl)lysine <=> [Dihydrolipoyllysine-residue succinyltransferase] S-succinyldihydrolipoyllysine + Thiamin diphosphate (R03316, EC 1.2.4.2). Catalysed by 2-oxoglutarate dehydrogenase E1 component: HYN49_02365. Alternatively: 2-Oxoglutarate + Enzyme N6-(lipoyl)lysine <=> [Dihydrolipoyllysine-residue succinyltransferase] S-succinyldihydrolipoyllysine + CO2 (R01700, EC 1.2.4.2). Catalysed by 2-oxoglutarate dehydrogenase E1 component: HYN49_02365.
(5) [Dihydrolipoyllysine-residue succinyltransferase] S-succinyldihydrolipoyllysine <=> Succinyl-CoA + Enzyme N6-(dihydrolipoyl)lysine. Succinyl-CoA + Enzyme N6-(dihydrolipoyl)lysine <=> CoA + [Dihydrolipoyllysine-residue succinyltransferase] S-succinyldihydrolipoyllysine (R02570, EC 2.3.1.61). Catalysed by 2-oxoglutarate dehydrogenase E2 component (dihydrolipoamide succinyltransferase): HYN49_00805, HYN49_02360, HYN49_08375.
(6) Enzyme N6-(dihydrolipoyl)lysine <=> Enzyme N6-(lipoyl)lysine. Enzyme N6-(dihydrolipoyl)lysine + NAD+ <=> Enzyme N6-(lipoyl)lysine + NADH + H+ (R07618, EC 1.8.1.4). Catalysed by dihydrolipoyl dehydrogenase: lpdA (HYN49_12040), lpdA (HYN49_12280).
(7) Succinyl-CoA <=> Succinate. ATP + Succinate + CoA <=> ADP + Orthophosphate + Succinyl-CoA (R00405, EC 6.2.1.5). Catalysed by succinyl-CoA synthetase alpha subunit: HYN49_11780; succinyl-CoA synthetase beta subunit: HYN49_09620.
(8) Succinate <=> Fumarate. Quinone + Succinate <=> Hydroquinone + Fumarate (R02164, EC 1.3.5.1). Catalysed by succinate dehydrogenase flavoprotein subunit: HYN49_04265; succinate dehydrogenase iron-sulfur subunit: HYN49_04260; succinate dehydrogenase cytochrome b subunit: HYN49_04270.
(9) Fumarate <=> (S)-Malate. (S)-Malate <=> Fumarate + H2O (R01082, EC 4.2.1.2). Catalysed by fumarate hydratase, class II: fumC (HYN49_11575).
(10) (S)-Malate <=> Oxaloacetate. (S)-Malate + NAD+ <=> Oxaloacetate + NADH + H+ (R00342, EC 1.1.1.37). Catalysed by malate dehydrogenase: HYN49_14425.

Pyruvate oxidation, pyruvate => acetyl-CoA (module M00307, complete in this genome)
(1) Pyruvate + Thiamin diphosphate => 2-(alpha-Hydroxyethyl)thiamine diphosphate. Pyruvate + Thiamin diphosphate <=> 2-(alpha-Hydroxyethyl)thiamine diphosphate + CO2 (R00014, EC 1.2.4.1). Catalysed by pyruvate dehydrogenase E1 component subunit alpha: pdhA (HYN49_06540); pyruvate dehydrogenase E1 component subunit beta: HYN49_05985.
(2) 2-(alpha-Hydroxyethyl)thiamine diphosphate + Enzyme N6-(lipoyl)lysine <=> [Dihydrolipoyllysine-residue acetyltransferase] S-acetyldihydrolipoyllysine + Thiamin diphosphate (R03270, EC 1.2.4.1). Catalysed by pyruvate dehydrogenase E1 component subunit alpha: pdhA; pyruvate dehydrogenase E1 component subunit beta: HYN49_05985.
(3) [Dihydrolipoyllysine-residue acetyltransferase] S-acetyldihydrolipoyllysine <=> Acetyl-CoA + Enzyme N6-(dihydrolipoyl)lysine. Acetyl-CoA + Enzyme N6-(dihydrolipoyl)lysine <=> CoA + [Dihydrolipoyllysine-residue acetyltransferase] S-acetyldihydrolipoyllysine (R02569, EC 2.3.1.12). Catalysed by pyruvate dehydrogenase E2 component (dihydrolipoyllysine-residue acetyltransferase): HYN49_06545.
Alternative to steps 1-3: Pyruvate => Acetyl-CoA. Pyruvate + CoA + NAD+ <=> Acetyl-CoA + CO2 + NADH + H+ (R00209, EC 1.2.1.104). Catalysed by pyruvate dehydrogenase E1 component subunit alpha: pdhA; pyruvate dehydrogenase E1 component subunit beta: HYN49_05985; dihydrolipoyl dehydrogenase: lpdA; pyruvate dehydrogenase E2 component (dihydrolipoyllysine-residue acetyltransferase): HYN49_06545.
(4) Enzyme N6-(dihydrolipoyl)lysine <=> Enzyme N6-(lipoyl)lysine. Reaction R07618 (lpdA), as in step 6 of module M00009.

Further reactions
Oxaloacetate => Phosphoenolpyruvate. ATP + Oxaloacetate <=> ADP + Phosphoenolpyruvate + CO2 (R00341, EC 4.1.1.49). Catalysed by phosphoenolpyruvate carboxykinase (ATP): pckA (HYN49_02305).

Compounds on the reference map, across all species
Pyruvate; Acetyl-CoA; 2-Oxoglutarate; Oxaloacetate; Succinate; Thiamin diphosphate; Phosphoenolpyruvate; Succinyl-CoA; Fumarate; (S)-Malate; Citrate; Isocitrate; cis-Aconitate; 2-(alpha-Hydroxyethyl)thiamine diphosphate; Oxalosuccinate; 3-Carboxy-1-hydroxypropyl-ThPP; Enzyme N6-(lipoyl)lysine; Enzyme N6-(dihydrolipoyl)lysine; [Dihydrolipoyllysine-residue succinyltransferase] S-succinyldihydrolipoyllysine; [Dihydrolipoyllysine-residue acetyltransferase] S-acetyldihydrolipoyllysine

Modules complete in this genome
Citrate cycle, first carbon oxidation, oxaloacetate => 2-oxoglutarate (M00010)
Citrate cycle, second carbon oxidation, 2-oxoglutarate => oxaloacetate (M00011)
Gluconeogenesis, oxaloacetate => fructose-6P (M00003)
Citrate cycle (TCA cycle, Krebs cycle) (M00009)
Pyruvate oxidation, pyruvate => acetyl-CoA (M00307)

Related pathways
Glycolysis / Gluconeogenesis; Ascorbate and aldarate metabolism; Fatty acid biosynthesis; Fatty acid degradation; Oxidative phosphorylation; Arginine biosynthesis; Alanine, aspartate and glutamate metabolism; Valine, leucine and isoleucine degradation; Tyrosine metabolism; D-Amino acid metabolism; Glyoxylate and dicarboxylate metabolism
